Gut microbiome atlas model msp_0920: Glycine, serine and threonine metabolism
Organism: unclassified Prevotellaceae (metagenomic species pangenome msp_0920)
23 reactions.
The model file names no subsystems; reactions are grouped by the subsystem or pathway that their identifiers have in BiGG, VMH, KEGG or MetaCyc, so a group may be only a fragment of its pathway.

1. Succinyl-CoA:glycine C-succinyl-transferase(decarboxylating), EC 2.3.1.29, 2.3.1.37
   CoA + L-2-Amino-acetoacetate => Acetyl-CoA + Glycine  (cytosol)

2. L-Serine:glyoxylate aminotransferase, EC 2.6.1.45
   Glyoxalate + L-Serine <=> Glycine + Hydroxypyruvate  (cytosol)

3. L-Threonine acetaldehyde-lyase, EC 4.1.2.5
   Glycine + Acetaldehyde => L-Threonine  (cytosol)

4. L-threonine ammonia-lyase, EC 4.3.1.19
   L-Threonine => NH3 + 2-Oxobutyrate  (cytosol)

5. L-Cystathionine Lysteine-lyase (deaminating), EC 4.4.1.1
   H2O + Cystathionine <=> NH3 + L-Cysteine + 2-Oxobutyrate  (cytosol)

6. 5,10-Methylenetetrahydrofolate:glycine hydroxymethyltransferase, EC 2.1.2.1
   H2O + Glycine + 5-10-Methylenetetrahydrofolate <=> L-Serine + Tetrahydrofolate  (cytosol)

7. L-serine ammonia-lyase, EC 4.2.1.13, 4.3.1.15, 4.3.1.17, 4.3.1.19
   L-Serine => NH3 + Pyruvate  (cytosol)

8. L-Serine:pyruvate aminotransferase, EC 2.6.1.51
   Pyruvate + L-Serine <=> L-Alanine + Hydroxypyruvate  (cytosol)

9. L-Serine hydro-lyase (adding indoleglycerol-phosphate), EC 4.2.1.20
   L-Serine + Indoleglycerol phosphate => H2O + L-Tryptophan + Glyceraldehyde3-phosphate  (cytosol)

10. CDPdiacylglycerol:L-serine 3-O-phosphatidyltransferase, EC 2.7.8.8
   L-Serine + CDP-diacylglycerol => CMP + H+ + ps_BS  (cytosol)

11. S-aminomethyldihydrolipoylprotein:(6S)-tetrahydrofolate, EC 2.1.2.10
   Tetrahydrofolate + S-Aminomethyldihydrolipoylprotein <=> NH3 + 5-10-Methylenetetrahydrofolate + Dihydrolipolprotein  (cytosol)

12. dihydrolipoylprotein:NAD+ oxidoreductase, EC 1.8.1.4
   NAD + Dihydrolipolprotein <=> NADH + H+ + Lipoylprotein  (cytosol)

13. glycine:lipoylprotein oxidoreductase (decarboxylating and, EC 1.4.4.2
   Glycine + H+ + Lipoylprotein => CO2 + S-Aminomethyldihydrolipoylprotein  (cytosol)

14. ATP:L-aspartate 4-phosphotransferase, EC 2.7.2.4
   ATP + L-Aspartate + H+ <=> ADP + 4-Phospho-L-aspartate  (cytosol)

15. L-Aspartate-4-semialdehyde:NADP+ oxidoreductase (phosphorylating), EC 1.2.1.11
   NADP + Phosphate + L-Aspartate4-semialdehyde <=> NADPH + 4-Phospho-L-aspartate  (cytosol)

16. L-Threonine:NAD+ oxidoreductase, EC 1.1.1.103
   NADH + H+ + L-2-Amino-acetoacetate => NAD + L-Threonine  (cytosol)

17. L-Homoserine:NAD+ oxidoreductase, EC 1.1.1.3
   NADH + H+ + L-Aspartate4-semialdehyde => NAD + L-Homoserine  (cytosol)

18. L-Homoserine:NADP+ oxidoreductase, EC 1.1.1.3
   NADPH + H+ + L-Aspartate4-semialdehyde => NADP + L-Homoserine  (cytosol)

19. L-Allothreonine acetaldehyde-lyase, EC 4.1.2.5
   L-Allothreonine => Glycine + Acetaldehyde  (cytosol)

20. 3-Phospho-D-glycerate:NAD+ 2-oxidoreductase, EC 1.1.1.95
   NADH + H+ + 3-Phosphonooxypyruvate => NAD + 3-Phosphoglycerate  (cytosol)

21. 3-Phosphoserine:2-oxoglutarate aminotransferase, EC 2.6.1.52
   2-Oxoglutarate + phosphoserine <=> L-Glutamate + 3-Phosphonooxypyruvate  (cytosol)

22. L-2,4-diaminobutyrate:2-oxoglutarate 4-aminotransferase, EC 2.6.1.76
   L-Glutamate + L-Aspartate4-semialdehyde <=> 2-Oxoglutarate + L-2,4-Diaminobutyrate  (cytosol)

23. L-2,4-diaminobutanoate carboxy-lyase, EC 4.1.1.86
   H+ + L-2,4-Diaminobutyrate => CO2 + 1,3-Propanediamine  (cytosol)